A KEGG organism pathway
Organism: Phyllobacterium zundukense (Prokaryotes > Bacteria > Alphaproteobacteria > Phyllobacterium)
Projected from a reference pathway through KEGG orthologs, so not all of it need apply to this organism.

## Reaction sequence 1 (genes listed for only part of it)
1) Phenylacetic acid => Phenylacetyl-CoA. ATP + Phenylacetic acid + CoA <=> AMP + Diphosphate + Phenylacetyl-CoA (R02539, EC 6.2.1.30). Catalysed by phenylacetate-CoA ligase: BLM14_25515.
2) Phenylacetyl-CoA => 2-(1,2-Epoxy-1,2-dihydrophenyl)acetyl-CoA. Phenylacetyl-CoA + Oxygen + NADPH + H+ <=> 2-(1,2-Epoxy-1,2-dihydrophenyl)acetyl-CoA + H2O + NADP+ (R09838, EC 1.14.13.149). Catalysed by ring-1,2-phenylacetyl-CoA epoxidase subunit PaaA: BLM14_25465, BLM14_25490; ring-1,2-phenylacetyl-CoA epoxidase subunit PaaB: BLM14_25470; ring-1,2-phenylacetyl-CoA epoxidase subunit PaaC: BLM14_25475; ring-1,2-phenylacetyl-CoA epoxidase subunit PaaD: BLM14_25480; ring-1,2-phenylacetyl-CoA epoxidase subunit PaaE: BLM14_25485.
3) 2-(1,2-Epoxy-1,2-dihydrophenyl)acetyl-CoA <=> 2-Oxepin-2(3H)-ylideneacetyl-CoA (R09837, EC 5.3.3.18). Catalysed by 2-(1,2-epoxy-1,2-dihydrophenyl)acetyl-CoA isomerase: BLM14_25525.
4) 2-Oxepin-2(3H)-ylideneacetyl-CoA => 3-Oxo-5,6-dehydrosuberyl-CoA semialdehyde. 2-Oxepin-2(3H)-ylideneacetyl-CoA + H2O <=> 3-Oxo-5,6-dehydrosuberyl-CoA semialdehyde (R09836, EC 3.3.2.12). Catalysed by oxepin-CoA hydrolase / 3-oxo-5,6-dehydrosuberyl-CoA semialdehyde dehydrogenase: BLM14_25495.
5) 3-Oxo-5,6-dehydrosuberyl-CoA semialdehyde => 3-Oxo-5,6-dehydrosuberyl-CoA. 3-Oxo-5,6-dehydrosuberyl-CoA semialdehyde + NADP+ + H2O <=> 3-Oxo-5,6-dehydrosuberyl-CoA + NADPH + H+ (R09820, EC 1.2.1.91). Catalysed by oxepin-CoA hydrolase / 3-oxo-5,6-dehydrosuberyl-CoA semialdehyde dehydrogenase: BLM14_25495.
6) 3-Oxo-5,6-dehydrosuberyl-CoA => 5-Carboxy-2-pentenoyl-CoA. 3-Oxo-5,6-dehydrosuberyl-CoA + CoA <=> 5-Carboxy-2-pentenoyl-CoA + Acetyl-CoA (R09839, EC 2.3.1.223). Catalysed by 2-(1,2-epoxy-1,2-dihydrophenyl)acetyl-CoA isomerase: BLM14_25525.
7) 5-Carboxy-2-pentenoyl-CoA => (3S)-3-Hydroxyadipyl-CoA. 5-Carboxy-2-pentenoyl-CoA + H2O <=> (3S)-3-Hydroxyadipyl-CoA (R06942, EC 4.2.1.17). Catalysed by enoyl-CoA hydratase: BLM14_15510.
8) (3S)-3-Hydroxyadipyl-CoA => 3-Oxoadipyl-CoA. (3S)-3-Hydroxyadipyl-CoA + NAD+ <=> 3-Oxoadipyl-CoA + NADH + H+ (R06941, EC 1.1.1.157). Catalysed by 3-hydroxybutyryl-CoA dehydrogenase: BLM14_02255.
9) 3-Oxoadipyl-CoA => Succinyl-CoA. Reaction R00829. No gene is listed for this step.

## Further reactions
- trans-Cinnamate => cis-3-(3-Carboxyethenyl)-3,5-cyclohexadiene-1,2-diol. trans-Cinnamate + Oxygen + NADH + H+ <=> cis-3-(3-Carboxyethenyl)-3,5-cyclohexadiene-1,2-diol + NAD+ (R06783, EC 1.14.12.19). Catalysed by 3-phenylpropionate/trans-cinnamate dioxygenase ferredoxin reductase component: BLM14_03310, BLM14_26220; 3-phenylpropionate/trans-cinnamate dioxygenase ferredoxin component: BLM14_03315, BLM14_26215.
- Phenylpropanoate => cis-3-(Carboxy-ethyl)-3,5-cyclo-hexadiene-1,2-diol. Phenylpropanoate + Oxygen + NADH + H+ <=> cis-3-(Carboxy-ethyl)-3,5-cyclo-hexadiene-1,2-diol + NAD+ (R06782, EC 1.14.12.19). Catalysed by 3-phenylpropionate/trans-cinnamate dioxygenase ferredoxin reductase component: BLM14_03310, BLM14_26220; 3-phenylpropionate/trans-cinnamate dioxygenase ferredoxin component: BLM14_03315, BLM14_26215.
- Phenylacetyl-CoA => Phenylacetic acid. Phenylacetyl-CoA + H2O <=> Phenylacetic acid + CoA (R09840, EC 3.1.2.-). Catalysed by acyl-CoA thioesterase: BLM14_25520.
- Phenylpyruvate <=> L-Phenylalanine. L-Phenylalanine + 2-Oxoglutarate <=> Phenylpyruvate + L-Glutamate (R00694, EC 2.6.1.1, 2.6.1.9). Catalysed by aspartate aminotransferase: BLM14_04240, BLM14_22935, BLM14_26355; histidinol-phosphate aminotransferase: BLM14_02150, BLM14_12205, BLM14_28715.
- D-Phenylalanine => Phenylpyruvate. D-Phenylalanine + H2O + Quinone <=> Phenylpyruvate + Ammonia + Hydroquinone (R01374, EC 1.4.5.1). Catalysed by D-amino-acid dehydrogenase: BLM14_13700, BLM14_17790, BLM14_20720.
- Phenylpyruvate => 2-Hydroxyphenylacetate. Phenylpyruvate + Oxygen <=> 2-Hydroxyphenylacetate + CO2 (R01372, EC 1.13.11.27). Catalysed by 4-hydroxyphenylpyruvate dioxygenase: BLM14_29015.
- D-Phenylalanine <=> Phenylpyruvate. D-Phenylalanine + 2-Oxoglutarate <=> Phenylpyruvate + D-Glutamate (R01582, EC 2.6.1.21). Catalysed by D-alanine transaminase: BLM14_08580, BLM14_26365.
- 2-Phenylacetamide => Phenylacetic acid. 2-Phenylacetamide + H2O <=> Phenylacetic acid + Ammonia (R02540, EC 3.5.1.4). Catalysed by amidase: BLM14_03080.
- L-Phenylalanine => N-Acetyl-L-phenylalanine. Acetyl-CoA + L-Phenylalanine <=> CoA + N-Acetyl-L-phenylalanine (R00693, EC 2.3.1.53). Catalysed by L-phenylalanine/L-methionine N-acetyltransferase: BLM14_06385.
- L-Phenylalanine => Phenethylamine. L-Phenylalanine <=> Phenethylamine + CO2 (R00699, EC 4.1.1.28). Catalysed by aromatic-L-amino-acid/L-tryptophan decarboxylase: BLM14_09890.
- Phenethylamine <=> Phenylacetaldehyde. Phenethylamine + Oxygen + H2O <=> Phenylacetaldehyde + Ammonia + Hydrogen peroxide (R02613, EC 1.4.3.21). Catalysed by primary-amine oxidase: BLM14_25575.
- L-Phenylalanine => L-Tyrosine. Tetrahydrobiopterin + L-Phenylalanine + Oxygen <=> Dihydrobiopterin + L-Tyrosine + H2O (R01795, EC 1.14.16.1). Catalysed by phenylalanine-4-hydroxylase: BLM14_15905.

Name of this pathway: Phenylalanine metabolism - Phyllobacterium zundukense
KEGG pathway pht00360
Class: Metabolism > Amino acid metabolism
